Pathway: Vitamin B6 metabolism - Plasmodium gaboni
KEGG pathway pgab00750
Organism: Plasmodium gaboni (Eukaryotes > Protists > Alveolates > Apicomplexans)
Genes are placed on KEGG's reference pathway by orthology. The organism may not use every step.
Only part of this genome's gene assignments is listed here.
Class: Metabolism > Metabolism of cofactors and vitamins

[Reactions]
D-Ribose 5-phosphate + D-Glyceraldehyde 3-phosphate + L-Glutamine => Pyridoxal phosphate. D-Ribose 5-phosphate + D-Glyceraldehyde 3-phosphate + L-Glutamine <=> Pyridoxal phosphate + L-Glutamate + 3 H2O + Orthophosphate (R10089, EC 4.3.3.6). Catalysed by pyridoxal 5'-phosphate synthase pdxS subunit: PGSY75_0621200; pyridoxal 5'-phosphate synthase pdxT subunit: PGSY75_1116200.
Pyridoxal => Pyridoxal phosphate. ATP + Pyridoxal <=> ADP + Pyridoxal phosphate (R00174, EC 2.7.1.35). Catalysed by pyridoxine kinase: PGSY75_0616000.
Pyridoxine => Pyridoxine phosphate. ATP + Pyridoxine <=> ADP + Pyridoxine phosphate (R01909, EC 2.7.1.35). Catalysed by pyridoxine kinase: PGSY75_0616000.
Pyridoxamine => Pyridoxamine phosphate. ATP + Pyridoxamine <=> ADP + Pyridoxamine phosphate (R02493, EC 2.7.1.35). Catalysed by pyridoxine kinase: PGSY75_0616000.

[Modules complete in this genome]
Pyridoxal phosphate biosynthesis, R5P + glyceraldehyde-3P + glutamine => pyridoxal-P (M00916)
